DUMP biosynthesis in Paragemmobacter aquarius

Class: Pyrimidine metabolism. Proteins placed by automatic annotation (unreviewed entries).

Sub-pathway: dUMP from dCTP (dUTP route)
Step 2 of 2: dUTP diphosphatase (EC 3.6.1.23). Genes: dut (HYN69_15695, A0A2S0UPN2)
  dUTP + H2O = dUMP + diphosphate + H(+) [RHEA:10248]
